D-gluconate degradation in Durio zibethinus

Class: Carbohydrate acid metabolism. Proteins placed by automatic annotation (unreviewed entries).

Member: gluconokinase (EC 2.7.1.12). Genes: LOC111314692 (A0A6P6B4E7)
  D-gluconate + ATP = 6-phospho-D-gluconate + ADP + H(+) [RHEA:19433]
